Fatty acid beta-oxidation in Paenibacillus cremeus

Class: Lipid metabolism. Proteins placed by automatic annotation (unreviewed entries).

Member: 3-hydroxyacyl-CoA dehydrogenase (EC 1.1.1.35). Genes: FPZ49_01575 (A0A559KIU4)
  a (3S)-3-hydroxyacyl-CoA + NAD(+) = a 3-oxoacyl-CoA + NADH + H(+) [RHEA:22432]
